# Galactose metabolism - Colossoma macropomum (tambaqui)
KEGG pathway cmao00052
Organism: Colossoma macropomum (tambaqui) (Eukaryotes > Animals > Fishes > Characiformes)
Derived from the reference map by orthology, which does not show that the pathway is active here.
Class: Metabolism > Carbohydrate metabolism

## Galactose degradation, Leloir pathway, galactose => alpha-D-glucose-1P (module M00632, complete in this genome)
(1) D-Galactose <=> alpha-D-Galactose (R10619, EC 5.1.3.3). Catalysed by aldose 1-epimerase: galm (118810383).
(2) alpha-D-Galactose => alpha-D-Galactose 1-phosphate. ATP + alpha-D-Galactose <=> ADP + alpha-D-Galactose 1-phosphate (R01092, EC 2.7.1.6). Catalysed by galactokinase: galk1 (118809385).
(3) alpha-D-Galactose 1-phosphate + UDP-glucose <=> UDP-alpha-D-galactose + D-Glucose 1-phosphate. UDP-glucose + alpha-D-Galactose 1-phosphate <=> D-Glucose 1-phosphate + UDP-alpha-D-galactose (R00955, EC 2.7.7.12). Catalysed by UDPglucose--hexose-1-phosphate uridylyltransferase: galt (118824346).
(4) UDP-alpha-D-galactose <=> UDP-glucose. UDP-glucose <=> UDP-alpha-D-galactose (R00291, EC 5.1.3.2). Catalysed by UDP-glucose 4-epimerase: 118823694, 118823958.

## Further reactions
  D-Galactose <=> Galactitol. D-Galactose + NADH + H+ <=> Galactitol + NAD+ (R01093, EC 1.1.1.21). Catalysed by aldehyde reductase: 118812638, 118812639.
  D-Tagatose 6-phosphate <=> D-Tagatose 1,6-bisphosphate. D-Tagatose 6-phosphate + ATP <=> D-Tagatose 1,6-bisphosphate + ADP (R03236, EC 2.7.1.11). Catalysed by 6-phosphofructokinase 1: pfkpb (118801994), pfkla (118807628), 118808272, pfkpa (118815930), pfklb (118818857), pfkma (118822272).
  D-Tagatose 6-phosphate <=> D-Tagatose 1,6-bisphosphate. CTP + D-Tagatose 6-phosphate <=> CDP + D-Tagatose 1,6-bisphosphate (R03237, EC 2.7.1.11). Catalysed by 6-phosphofructokinase 1: pfkpb, pfkla, 118808272, pfkpa, pfklb, pfkma.
  D-Tagatose 6-phosphate <=> D-Tagatose 1,6-bisphosphate. UTP + D-Tagatose 6-phosphate <=> UDP + D-Tagatose 1,6-bisphosphate (R03238, EC 2.7.1.11). Catalysed by 6-phosphofructokinase 1: pfkpb, pfkla, 118808272, pfkpa, pfklb, pfkma.
  D-Tagatose 6-phosphate <=> D-Tagatose 1,6-bisphosphate. ITP + D-Tagatose 6-phosphate <=> IDP + D-Tagatose 1,6-bisphosphate (R03239, EC 2.7.1.11). Catalysed by 6-phosphofructokinase 1: pfkpb, pfkla, 118808272, pfkpa, pfklb, pfkma.
  D-Galactose <=> Galactitol. D-Galactose + NADPH + H+ <=> Galactitol + NADP+ (R01095, EC 1.1.1.21). Catalysed by aldehyde reductase: 118812638, 118812639.
  UDP-alpha-D-galactose => Lactose. UDP-alpha-D-galactose + D-Glucose <=> UDP + Lactose (R00503, EC 2.4.1.22). Catalysed by beta-1,4-galactosyltransferase 1: b4galt1 (118816979), b4galt1l (118821644); beta-1,4-galactosyltransferase 2: b4galt2 (118825784).
  Lactose => alpha-D-Glucose + D-Galactose. Lactose + H2O <=> alpha-D-Glucose + D-Galactose (R01678, EC 3.2.1.108, 3.2.1.23). Catalysed by lactase-phlorizin hydrolase: 118807452; beta-galactosidase: glb1 (118804208).
  alpha-D-Glucose <=> alpha-D-Glucose 6-phosphate. ATP + alpha-D-Glucose <=> ADP + alpha-D-Glucose 6-phosphate (R01786, EC 2.7.1.1, 2.7.1.2). Catalysed by hexokinase: hk1 (118810584), hkdc1 (118810585), hk2 (118826948); glucokinase: gck (118813216).
  alpha-D-Glucose 6-phosphate <=> alpha-D-Glucose. alpha-D-Glucose 6-phosphate + H2O <=> alpha-D-Glucose + Orthophosphate (R01788, EC 3.1.3.9). Catalysed by glucose-6-phosphatase: g6pca.2 (118809162), g6pca.1 (118809163), g6pc3 (118809805), g6pcb (118821809).
  Sucrose => D-Glucose + D-Fructose. Sucrose + H2O <=> D-Fructose + D-Glucose (R00801, EC 3.2.1.20). Catalysed by maltase-glucoamylase: si (118817958); lysosomal alpha-glucosidase: si:ch73-12o23.1 (118797916), gaa (118821616); neutral alpha-glucosidase C: ganc (118823690).
  D-Glucose 1-phosphate <=> UDP-glucose. UTP + D-Glucose 1-phosphate <=> Diphosphate + UDP-glucose (R00289, EC 2.7.7.9). Catalysed by UTP--glucose-1-phosphate uridylyltransferase: ugp2a (118798010), ugp2b (118823260).
  D-Glucose 1-phosphate <=> alpha-D-Glucose 6-phosphate (R00959, EC 5.4.2.2). Catalysed by phosphoglucomutase: pgm1 (118807973), 118826497; phosphoglucomutase / phosphopentomutase: pgm2 (118817067).

## Modules complete in this genome
  Galactose degradation, Leloir pathway, galactose => alpha-D-glucose-1P (M00632)
  UDP-Gal biosynthesis, Gal => UDP-Gal (M00554)
